Organism: Prunus mume
Source: PlantRegMap
Method: promoter motif matches that lie in conserved elements or pass the FunTFBS conservation filter

Targets with a functional binding site (FunTFBS) (2):
LOC103333683, LOC103319158

Targets with a motif in a conserved element (84):
LOC103318678, LOC103319037, LOC103319493, LOC103320183, LOC103320417, LOC103320573, LOC103320736, LOC103321265, LOC103321302, LOC103321439, LOC103321451, LOC103321892, LOC103321962, LOC103322175, LOC103322181, LOC103322486, LOC103322718, LOC103323483, LOC103324129, LOC103324363, LOC103324364, LOC103324487, LOC103324629, LOC103324958, LOC103325225,
LOC103325790, LOC103326380, LOC103326387, LOC103326608, LOC103326688, LOC103328344, LOC103329390, LOC103329672, LOC103330157, LOC103330296, LOC103330297, LOC103330337, LOC103330338, LOC103331089, LOC103331242, LOC103331266, LOC103332605, LOC103332737, LOC103332860, LOC103332868, LOC103333012, LOC103333383, LOC103333662, LOC103333721, LOC103333929,
LOC103334221, LOC103334317, LOC103334458, LOC103334715, LOC103334748, LOC103334911, LOC103335047, LOC103335639, LOC103336041, LOC103336495, LOC103337684, LOC103337741, LOC103337782, LOC103337858, LOC103338193, LOC103338262, LOC103339007, LOC103339549, LOC103339589, LOC103339866, LOC103340096, LOC103340231, LOC103341017, LOC103341988, LOC103342802,
LOC103343069, LOC103344676, LOC103344677, LOC107880241, LOC107880336, LOC107880991, LOC107881244, LOC107881983, petL

Regulon: LOC103331676 targets
